Pathway: One carbon pool by folate - Halopseudomonas phragmitis
KEGG pathway ppha00670
Organism: Halopseudomonas phragmitis (Prokaryotes > Bacteria > other Gammaproteobacteria > Halopseudomonas)
The steps and any description are KEGG's general ones. This genome's genes are matched to them by orthology.
Only part of this genome's gene assignments is listed here.
Class: Metabolism > Metabolism of cofactors and vitamins

Reactions
  Tetrahydrofolate <=> 5,10-Methylenetetrahydrofolate. 5,10-Methylenetetrahydrofolate + Glycine + H2O <=> Tetrahydrofolate + L-Serine (R00945, EC 2.1.2.1). Catalysed by glycine hydroxymethyltransferase: glyA (BVH74_00640).
  Dihydrofolate <=> Tetrahydrofolate. Tetrahydrofolate + NAD+ <=> Dihydrofolate + NADH + H+ (R00936, EC 1.5.1.3). Catalysed by dihydrofolate reductase: BVH74_07535; dihydromonapterin reductase / dihydrofolate reductase: BVH74_01250.
  Dihydrofolate <=> Tetrahydrofolate. Tetrahydrofolate + NADP+ <=> Dihydrofolate + NADPH + H+ (R00939, EC 1.5.1.3). Catalysed by dihydrofolate reductase: BVH74_07535; dihydromonapterin reductase / dihydrofolate reductase: BVH74_01250.
  5,10-Methenyltetrahydrofolate => Tetrahydrofolate. 5'-Phosphoribosylglycinamide + 5,10-Methenyltetrahydrofolate + H2O <=> 5'-Phosphoribosyl-N-formylglycinamide + Tetrahydrofolate (R04326, EC 2.1.2.2). Catalysed by phosphoribosylglycinamide formyltransferase 1: BVH74_09895.
  10-Formyltetrahydrofolate <=> Tetrahydrofolate. 10-Formyltetrahydrofolate + 5'-Phosphoribosylglycinamide <=> Tetrahydrofolate + 5'-Phosphoribosyl-N-formylglycinamide (R04325, EC 2.1.2.2). Catalysed by phosphoribosylglycinamide formyltransferase 1: BVH74_09895.
  10-Formyltetrahydrofolate <=> Tetrahydrofolate. 10-Formyltetrahydrofolate + 1-(5'-Phosphoribosyl)-5-amino-4-imidazolecarboxamide <=> Tetrahydrofolate + 1-(5'-Phosphoribosyl)-5-formamido-4-imidazolecarboxamide (R04560, EC 2.1.2.3). Catalysed by phosphoribosylaminoimidazolecarboxamide formyltransferase / IMP cyclohydrolase: BVH74_08995.
  Folate => Tetrahydrofolate. Tetrahydrofolate + 2 NAD+ <=> Folate + 2 NADH + 2 H+ (R00937, EC 1.5.1.3). Catalysed by dihydrofolate reductase: BVH74_07535.
  Folate => Tetrahydrofolate. Tetrahydrofolate + 2 NADP+ <=> Folate + 2 NADPH + 2 H+ (R00940, EC 1.5.1.3). Catalysed by dihydrofolate reductase: BVH74_07535.
  Folate <=> Dihydrofolate. Dihydrofolate + NAD+ <=> Folate + NADH + H+ (R02235, EC 1.5.1.3). Catalysed by dihydrofolate reductase: BVH74_07535.
  Folate <=> Dihydrofolate. Dihydrofolate + NADP+ <=> Folate + NADPH + H+ (R02236, EC 1.5.1.3). Catalysed by dihydrofolate reductase: BVH74_07535.

Other genes on the map
  BVH74_15775: dihydrolipoyl dehydrogenase [K00382; EC 1.8.1.4]
